One subsystem of Minicystis-rosea (paromita98/RECONSTRUCTION-OF-GENOME-SCALE-METABOLIC-MODEL), a genome-scale metabolic model of Minicystis rosea: 55 reactions and 2 genes.

- H2O + Sphinganine 1-phosphate → Phosphate + Sphinganine in the cytosol. 3-sn-phosphatidate phosphohydrolase (EC 3.1.3.4), no gene assigned. KEGG R06520; MetaNetX MNXR104280.
- H2O + Sphingosine 1-phosphate → H+ + Phosphate + Sphingoid in the cytosol. 3-sn-phosphatidate phosphohydrolase (EC 3.1.3.4), no gene assigned. KEGG R06521; MetaNetX MNXR110318.
- H2O + Ceramide phosphate → H+ + Phosphate + Ceramide in the cytosol. 3-sn-phosphatidate phosphohydrolase (EC 3.1.3.4), no gene assigned. KEGG R06522; MetaNetX MNXR110319.
- H2O + 2-Acyl-1-alkyl-sn-glycero-3-phosphate → H+ + Phosphate + 1-Alkyl-2-acylglycerol in the cytosol. 1-Alkyl-2-acyl-sn-glycero-3-phosphate phosphohydrolase (EC 3.1.3.4), no gene assigned. KEGG R04162; MetaNetX MNXR108700.
- H2O + (2R)-2,3-bis(hexadecanoyloxy)propyl phosphate → Phosphate + (2S)-3-hydroxypropane-1,2-diyl dihexadecanoate in the cytosol. phosphatidate phosphatase (EC 3.1.3.4), no gene assigned.
- H2O + 1,2-diacyl-sn-glycerol 3-phosphate → H+ + Phosphate + 1,2-Diacyl-sn-glycerol in the cytosol. 1,2-Diacyl-sn-glycerol 3-phosphate phosphohydrolase (EC 3.1.3.4), no gene assigned. KEGG R02239; MetaNetX MNXR107398.
- Acyl-CoA + 1,2-Diacyl-sn-glycerol → H+ + CoA + Triglyceride in the cytosol. acyl-CoA:1,2-diacyl-sn-glycerol O-acyltransferase (EC 2.3.1.20, 2.3.1.124), encoded by NZ_CP016211_1_7965617_7967008. KEGG R02251; MetaNetX MNXR107407.
- 1,2-Diacyl-sn-glycerol + Phospholipid ⇌ Triglyceride + Lysophospholipid in the cytosol. Phospholipid:1,2-diacyl-sn-glycerol O-acyltransferase (EC 2.3.1.158), no gene assigned. KEGG R05333; MetaNetX MNXR109491.
- Acyl-CoA + 2-Acyl-sn-glycerol 3-phosphate → H+ + CoA + 1,2-diacyl-sn-glycerol 3-phosphate in the cytosol. Acyl-CoA:2-acyl-sn-glycerol-3-phosphate O-acyltransferase (EC 2.3.1.51), no gene assigned. KEGG R02242; MetaNetX MNXR107401.
- Glycerol-3-phosphate + Acyl-CoA → CoA + 2-Acyl-sn-glycerol 3-phosphate in the cytosol. Acyl-CoA:sn-glycerol-3-phosphate 2-O-acyltransferase (EC 2.3.1.15), encoded by NZ_CP016211_1_11702411_11704309. KEGG R06872; MetaNetX MNXR110603.
- H+ + Dodecanoyl-ACP + 1-dodecanoyl-sn-glycerol 3-phosphate → ACP + 1,2-didodecanoyl-sn-glycerol 3-phosphate in the cytosol. 1-tetradecanoyl-sn-glycerol 3-phosphate O-acyltransferase (n-C12:0) (EC 2.3.1.51), no gene assigned.
- H+ + Myristoyl-ACP + 1-tetradecanoyl-sn-glycerol 3-phosphate ⇌ ACP + 1,2-ditetradecanoyl-sn-glycerol 3-phosphate in the cytosol. 1-tetradecanoyl-sn-glycerol 3-phosphate O-acyltransferase (n-C14:0) (EC 2.3.1.51), no gene assigned. MetaNetX MNXR120588.
- Glycerol-3-phosphate + Myristoyl-ACP ⇌ ACP + 1-tetradecanoyl-sn-glycerol 3-phosphate in the cytosol. glycerol-3-phosphate acyltransferase (C14:0) (EC 2.3.1.15), encoded by NZ_CP016211_1_11702411_11704309. MetaNetX MNXR120583.
- H+ + Myristoyl-CoA + 1-tetradecanoyl-sn-glycerol 3-phosphate → CoA + 1,2-ditetradecanoyl-sn-glycerol 3-phosphate in the cytosol. myristoyl-1-acylglycerol-3-phosphate O-acyltransferase (EC 2.3.1.51), no gene assigned. MetaNetX MNXR120587.
- H2O + 1,2-ditetradecanoyl-sn-glycerol 3-phosphate → H+ + Phosphate + 1,2-Diacyl-sn-glycerol ditetradecanoyl in the cytosol. Phosphatidate phosphatase (n-C14:0) (EC 3.1.3.4), no gene assigned.
- H2O + 1,2-didodecanoyl-sn-glycerol 3-phosphate → H+ + Phosphate + 1,2-Diacyl-sn-glycerol didodecanoyl in the cytosol. Phosphatidate phosphatase (n-C12:0) (EC 3.1.3.4), no gene assigned.
- Tetradecenoyl-ACP + 1-tetradec-7-enoyl-sn-glycerol 3-phosphate → ACP + 1,2-ditetradec-7-enoyl-sn-glycerol 3-phosphate in the cytosol. 1-tetradec-7-enoyl-sn-glycerol 3-phosphate O-acyltransferase (n-C14:1) (EC 2.3.1.51), no gene assigned.
- H2O + 1,2-ditetradec-7-enoyl-sn-glycerol 3-phosphate → H+ + Phosphate + 1,2-Diacyl-sn-glycerol ditetradec-7-enoyl in the cytosol. Phosphatidate phosphatase (n-C14:1) (EC 3.1.3.4), no gene assigned.
- Palmitoyl-ACP + 1-hexadecanoyl-sn-glycerol 3-phosphate → ACP + 1,2-dihexadecanoyl-sn-glycerol 3-phosphate in the cytosol. 1-hexadecanoyl-sn-glycerol 3-phosphate O-acyltransferase (n-C16:0) (EC 2.3.1.51), no gene assigned.
- H2O + 1,2-dihexadecanoyl-sn-glycerol 3-phosphate → H+ + Phosphate + 1,2-Diacyl-sn-glycerol dihexadecanoyl in the cytosol. Phosphatidate phosphatase (n-C16:0) (EC 3.1.3.4), no gene assigned.
- Hexadecenoyl-ACP + 1-hexadec-9-enoyl-sn-glycerol 3-phosphate → ACP + 1,2-dihexadec-9-enoyl-sn-glycerol 3-phosphate in the cytosol. 1-hexadec-7-enoyl-sn-glycerol 3-phosphate O-acyltransferase (n-C16:1) (EC 2.3.1.51), no gene assigned.
- H2O + 1,2-dihexadec-9-enoyl-sn-glycerol 3-phosphate → H+ + Phosphate + 1,2-Diacyl-sn-glycerol dihexadec-9-enoyl in the cytosol. Phosphatidate phosphatase (n-C16:1) (EC 3.1.3.4), no gene assigned.
- H+ + Octadecanoyl-ACP + 1-octadecanoyl-sn-glycerol 3-phosphate → ACP + 1,2-dioctadecanoyl-sn-glycerol 3-phosphate in the cytosol. 1-octadecanoyl-sn-glycerol 3-phosphate O-acyltransferase (n-C18:0) (EC 2.3.1.51), no gene assigned.
- H2O + 1,2-dioctadecanoyl-sn-glycerol 3-phosphate → H+ + Phosphate + 1,2-Diacyl-sn-glycerol dioctadecanoyl in the cytosol. Phosphatidate phosphatase (n-C18:0) (EC 3.1.3.4), no gene assigned.
- Octadecenoyl-ACP + 1-octadec-11-enoyl-sn-glycerol 3-phosphate → ACP + 1,2-dioctadec-11-enoyl-sn-glycerol 3-phosphate in the cytosol. 1-octadec-7-enoyl-sn-glycerol 3-phosphate O-acyltransferase (n-C18:1) (EC 2.3.1.51), no gene assigned.
- H2O + 1,2-dioctadec-11-enoyl-sn-glycerol 3-phosphate → H+ + Phosphate + 1,2-Diacyl-sn-glycerol dioctadec-11-enoyl in the cytosol. Phosphatidate phosphatase (n-C18:1) (EC 3.1.3.4), no gene assigned.
- Glycerol-3-phosphate + Dodecanoyl-ACP → ACP + 1-dodecanoyl-sn-glycerol 3-phosphate in the cytosol. glycerol-3-phosphate acyltransferase (C12:0) (EC 2.3.1.15), encoded by NZ_CP016211_1_11702411_11704309.
- H+ + Glycerol-3-phosphate + Tetradecenoyl-ACP → ACP + 1-tetradec-7-enoyl-sn-glycerol 3-phosphate in the cytosol. glycerol-3-phosphate acyltransferase (C14:1) (EC 2.3.1.15), encoded by NZ_CP016211_1_11702411_11704309.
- H+ + Glycerol-3-phosphate + Palmitoyl-ACP → ACP + 1-hexadecanoyl-sn-glycerol 3-phosphate in the cytosol. glycerol-3-phosphate acyltransferase (C16:0) (EC 2.3.1.15), encoded by NZ_CP016211_1_11702411_11704309.
- CoA + 1-hexadecanoyl-sn-glycerol 3-phosphate → H+ + Glycerol-3-phosphate + Palmitoyl-CoA in the cytosol. glycerol-3-phosphate: acyl-coa acyltransferase (16:0) (EC 2.3.1.15), encoded by NZ_CP016211_1_11702411_11704309.
- H+ + Glycerol-3-phosphate + Hexadecenoyl-ACP → ACP + 1-hexadec-9-enoyl-sn-glycerol 3-phosphate in the cytosol. glycerol-3-phosphate acyltransferase (C16:1) (EC 2.3.1.15), encoded by NZ_CP016211_1_11702411_11704309.
- Glycerol-3-phosphate + Octadecanoyl-ACP → ACP + 1-octadecanoyl-sn-glycerol 3-phosphate in the cytosol. glycerol-3-phosphate acyltransferase (C18:0) (EC 2.3.1.15), encoded by NZ_CP016211_1_11702411_11704309.
- H+ + strcoa + 1-octadecanoyl-sn-glycerol 3-phosphate → CoA + 1,2-dioctadecanoyl-sn-glycerol 3-phosphate in the cytosol. stearoyl-1-acylglycerol-3-phosphate O-acyltransferase (EC 2.3.1.51), no gene assigned.
- H+ + Glycerol-3-phosphate + Octadecenoyl-ACP → ACP + 1-octadec-11-enoyl-sn-glycerol 3-phosphate in the cytosol. glycerol-3-phosphate acyltransferase (C18:1) (EC 2.3.1.15), encoded by NZ_CP016211_1_11702411_11704309.
- Glycerol-3-phosphate + Myristoyl-CoA → CoA + 1-tetradecanoyl-sn-glycerol 3-phosphate in the cytosol. myristoyl-glycerol-3-phosphate O-acyltransferase (EC 2.3.1.15), encoded by NZ_CP016211_1_11702411_11704309.
- Glycerol-3-phosphate + strcoa → CoA + 1-octadecanoyl-sn-glycerol 3-phosphate in the cytosol. acyl-CoA:sn-glycerol-3-phosphate 1-O-acyltransferase (EC 2.3.1.15), encoded by NZ_CP016211_1_11702411_11704309.
- Glycerol-3-phosphate + fa11coa → CoA + 1-isoheptadecanoyl-sn-glycerol 3-phosphate in the cytosol. isoheptadecanoyl-glycerol-3-phosphate O-acyltransferase (EC 2.3.1.15), encoded by NZ_CP016211_1_11702411_11704309.
- fa11coa + 1-isoheptadecanoyl-sn-glycerol 3-phosphate → H+ + CoA + 1,2-diisoheptadecanoyl-sn-glycerol 3-phosphate in the cytosol. isoheptadecanoyl-1-acylglycerol-3-phosphate O-acyltransferase (EC 2.3.1.51), no gene assigned.
- H2O + 1,2-diisoheptadecanoyl-sn-glycerol 3-phosphate → H+ + Phosphate + 1,2-Diisoheptadecanoyl-sn-glycerol in the cytosol. isoheptadecanoyl-phosphatidic acid phosphatase (EC 3.1.3.4), no gene assigned.
- Glycerol-3-phosphate + fa12coa → CoA + 1-anteisoheptadecanoyl-sn-glycerol 3-phosphate in the cytosol. anteisoheptadecanoyl-glycerol-3-phosphate O-acyltransferase (EC 2.3.1.15), encoded by NZ_CP016211_1_11702411_11704309.
- fa12coa + 1-anteisoheptadecanoyl-sn-glycerol 3-phosphate → H+ + CoA + 1,2-dianteisoheptadecanoyl-sn-glycerol 3-phosphate in the cytosol. anteisoheptadecanoyl-1-acylglycerol-3-phosphate O-acyltransferase (EC 2.3.1.51), no gene assigned.
- H2O + 1,2-dianteisoheptadecanoyl-sn-glycerol 3-phosphate → H+ + Phosphate + 1,2-Dianteisoheptadecanoyl-sn-glycerol in the cytosol. anteisoheptadecanoyl-phosphatidic acid phosphatase (EC 3.1.3.4), no gene assigned.
- Glycerol-3-phosphate + fa1coa → CoA + 1-isotetradecanoyl-sn-glycerol 3-phosphate in the cytosol. isotetradecanoyl-glycerol-3-phosphate O-acyltransferase (EC 2.3.1.15), encoded by NZ_CP016211_1_11702411_11704309.
- fa1coa + 1-isotetradecanoyl-sn-glycerol 3-phosphate → H+ + CoA + 1,2-diisotetradecanoyl-sn-glycerol 3-phosphate in the cytosol. isotetradecanoyl-1-acylglycerol-3-phosphate O-acyltransferase (EC 2.3.1.51), no gene assigned.
- H2O + 1,2-diisotetradecanoyl-sn-glycerol 3-phosphate → H+ + Phosphate + 1,2-Diisotetradecanoyl-sn-glycerol in the cytosol. isotetradecanoyl-phosphatidic acid phosphatase (EC 3.1.3.4), no gene assigned.
- Glycerol-3-phosphate + fa3coa → CoA + 1-isopentadecanoyl-sn-glycerol 3-phosphate in the cytosol. isopentadecanoyl-glycerol-3-phosphate O-acyltransferase (EC 2.3.1.15), encoded by NZ_CP016211_1_11702411_11704309.
- fa3coa + 1-isopentadecanoyl-sn-glycerol 3-phosphate → H+ + CoA + 1,2-diisopentadecanoyl-sn-glycerol 3-phosphate in the cytosol. isopentadecanoyl-1-acylglycerol-3-phosphate O-acyltransferase (EC 2.3.1.51), no gene assigned.
- H2O + 1,2-diisopentadecanoyl-sn-glycerol 3-phosphate → H+ + Phosphate + 1,2-Diisopentadecanoyl-sn-glycerol in the cytosol. isopentadecanoyl-phosphatidic acid phosphatase (EC 3.1.3.4), no gene assigned.
- Glycerol-3-phosphate + fa4coa → CoA + 1-anteisopentadecanoyl-sn-glycerol 3-phosphate in the cytosol. anteisopentadecanoyl-glycerol-3-phosphate O-acyltransferase (EC 2.3.1.15), encoded by NZ_CP016211_1_11702411_11704309.
- fa4coa + 1-anteisopentadecanoyl-sn-glycerol 3-phosphate → H+ + CoA + 1,2-dianteisopentadecanoyl-sn-glycerol 3-phosphate in the cytosol. anteisopentadecanoyl-1-acylglycerol-3-phosphate O-acyltransferase (EC 2.3.1.51), no gene assigned.
- H2O + 1,2-dianteisopentadecanoyl-sn-glycerol 3-phosphate → H+ + Phosphate + 1,2-Dianteisopentadecanoyl-sn-glycerol in the cytosol. anteisopentadecanoyl-phosphatidic acid phosphatase (EC 3.1.3.4), no gene assigned.
- Glycerol-3-phosphate + fa6coa → CoA + 1-isohexadecanoyl-sn-glycerol 3-phosphate in the cytosol. isohexadecanoyl-glycerol-3-phosphate O-acyltransferase (EC 2.3.1.15), encoded by NZ_CP016211_1_11702411_11704309.
- fa6coa + 1-isohexadecanoyl-sn-glycerol 3-phosphate → H+ + CoA + 1,2-diisohexadecanoyl-sn-glycerol 3-phosphate in the cytosol. isohexadecanoyl-1-acylglycerol-3-phosphate O-acyltransferase (EC 2.3.1.51), no gene assigned.
- H2O + 1,2-diisohexadecanoyl-sn-glycerol 3-phosphate → H+ + Phosphate + 1,2-Diisohexadecanoyl-sn-glycerol in the cytosol. isohexadecanoyl-phosphatidic acid phosphatase (EC 3.1.3.4), no gene assigned.
- Palmitoyl-CoA + 1-hexadecanoyl-sn-glycerol 3-phosphate → CoA + 1,2-dihexadecanoyl-sn-glycerol 3-phosphate in the cytosol. palmitoyl-1-acylglycerol-3-phosphate O-acyltransferase (EC 2.3.1.51), no gene assigned.

Genes: NZ_CP016211_1_7965617_7967008, NZ_CP016211_1_11702411_11704309

Subsystem: diacylglycerol and triacylglycerol biosynthesis